Organism: Xanthomonas albilineans GPE PC73. Proteins placed by automatic annotation (unreviewed entries).

Member: preQ1 synthase (EC 1.7.1.13). Genes: queF (XALc_2732, D2UFP8)
  7-aminomethyl-7-carbaguanine + 2 NADP(+) = 7-cyano-7-carbaguanine + 2 NADPH + 3 H(+) [RHEA:13409]
Member: tRNA-guanosine(34) preQ1 transglycosylase (EC 2.4.2.29). Genes: tgt (XALc_1930, D2UE22)
  7-aminomethyl-7-carbaguanine + guanosine(34) in tRNA = 7-aminomethyl-7-carbaguanosine(34) in tRNA + guanine [RHEA:24104]
Member: S-adenosylmethionine:tRNA ribosyltransferase-isomerase (EC 2.4.99.17). Genes: queA (XALc_1931, D2UE23)
  7-aminomethyl-7-carbaguanosine(34) in tRNA + S-adenosyl-L-methionine = epoxyqueuosine(34) in tRNA + adenine + L-methionine + 2 H(+) [RHEA:32155]
Member: epoxyqueuosine reductase (EC 1.17.99.6). Genes: queH (XALc_0080, D2U853)
  epoxyqueuosine(34) in tRNA + AH2 = queuosine(34) in tRNA + A + H2O [RHEA:32159]

Pathway: tRNA-queuosine biosynthesis (trna modification) in Xanthomonas albilineans GPE PC73.
